Organism: Advenella incenata. Proteins placed by automatic annotation (unreviewed entries).

Member: glutathione gamma-glutamate hydrolase (EC 3.4.19.13); gamma-glutamyltransferase (EC 2.3.2.2). Genes: EV681_0534 (A0A4Q7VQL8)
  an S-substituted glutathione + H2O = an S-substituted L-cysteinylglycine + L-glutamate [RHEA:59468]
  an N-terminal (5-L-glutamyl)-[peptide] + an alpha-amino acid = 5-L-glutamyl amino acid + an N-terminal L-alpha-aminoacyl-[peptide] [RHEA:23904]
  glutathione + H2O = L-cysteinylglycine + L-glutamate [RHEA:28807]
Member: glutathione gamma-glutamate hydrolase (EC 3.4.19.13); gamma-glutamyltransferase (EC 2.3.2.2). Genes: EV681_4086 (A0A4Q7V922)
  an S-substituted glutathione + H2O = an S-substituted L-cysteinylglycine + L-glutamate [RHEA:59468]
  glutathione + H2O = L-cysteinylglycine + L-glutamate [RHEA:28807]
  an N-terminal (5-L-glutamyl)-[peptide] + an alpha-amino acid = 5-L-glutamyl amino acid + an N-terminal L-alpha-aminoacyl-[peptide] [RHEA:23904]

Pathway: glutathione metabolism (sulfur metabolism) in Advenella incenata.
